DNA replication Initiation

Organism: Salvia hispanica
Source: Plant Reactome R-SHI-9675824; GO: DNA replication initiation (GO:0006270)

Inferred computationally, by protein orthology, from the curated rice pathway; names of forms and residue numbers follow that pathway's proteins.

Parent pathway: Synthesis of DNA

Steps (the source gives no order):

(1) MCM2-7 mediated fork unwinding
Replication Fork -> Unwound Replication Fork
Location: nucleoplasm
Enzyme or catalyst: MCM2-7, helicase activity
Where:
  MCM2-7 = complex of g16022, Homologues of MCM3, Homologues of MCM4, Homologues of MCM5, g24244, Homologues of MCM7
  Homologues of MCM3 = any of g13630, g33131
  Homologues of MCM4 = any of g22848, g15481
  Homologues of MCM5 = any of g31981, g43204
  Homologues of MCM7 = any of g39919, g16340
Follows, from another pathway: Loading of MCM2-7 (in Assembly of pre-replication complex)
Leads on, in another pathway, to: Leading strand synthesis; Lagging strand synthesis

(2) Synthesis of 20 nucelotide primer at origin
RNA primer:origin duplex:DNA polymerase alpha:primase complex + dATP + dCTP + dGTP + dTTP -> RNA primer:origin duplex:DNA primer
Location: nucleoplasm
Enzyme or catalyst: DNA polymerase alpha:primase, DNA-directed DNA polymerase activity (EC 2.7.7.7)
Where:
  RNA primer:origin duplex:DNA polymerase alpha:primase complex = complex of RNA primer, origin of replication, DNA polymerase alpha:primase
  DNA polymerase alpha:primase = complex of g31105, Ghost homologue of POLA2, Ghost homologue of POLA3, Ghost homologue of POLA4
  RNA primer:origin duplex:DNA primer = complex of DNA primer, RNA primer:origin duplex:DNA polymerase alpha:primase complex
Leads on, in another pathway, to: Binding of RFC (in Leading strand synthesis)

Participating genes (11): g13630, g15481, g16022, g16340, g22848, g24244, g31105, g31981, g33131, g39919, g43204